Dimethylallyl diphosphate biosynthesis in Hydrococcus rivularis NIES-593

Class: Isoprenoid biosynthesis. Proteins placed by automatic annotation (unreviewed entries).

Sub-pathway: dimethylallyl diphosphate from (2E)-4-hydroxy-3-methylbutenyl diphosphate
Step 1 of 1: 4-hydroxy-3-methylbut-2-enyl diphosphate reductase (EC 1.17.7.4). Genes: ispH (NIES593_10210, A0A1U7HI29)
  isopentenyl diphosphate + 2 oxidized [2Fe-2S]-[ferredoxin] + H2O = (2E)-4-hydroxy-3-methylbut-2-enyl diphosphate + 2 reduced [2Fe-2S]-[ferredoxin] + 2 H(+) [RHEA:24488]
  dimethylallyl diphosphate + 2 oxidized [2Fe-2S]-[ferredoxin] + H2O = (2E)-4-hydroxy-3-methylbut-2-enyl diphosphate + 2 reduced [2Fe-2S]-[ferredoxin] + 2 H(+) [RHEA:24825]
